# Amino acid metabolism > degradation > branched-chain amino acid > branched-chain alpha-keto acid dehydrogenase complex > E1 2-oxoisovalerate dehydrogenase subcomplex

Organism: Chlamydomonas reinhardtii
Source: MapMan bin assignment (PLAZA 5.0)

Amino acid metabolism > degradation > branched-chain amino acid > branched-chain alpha-keto acid dehydrogenase complex > E1 2-oxoisovalerate dehydrogenase subcomplex > subunit beta (1):
- CHLRE_06g311050v5 (uncharacterized protein)

Identifier: 4.2.7.2.1
Parent bin: Amino acid metabolism > degradation > branched-chain amino acid > branched-chain alpha-keto acid dehydrogenase complex
Child terms with annotated genes: Amino acid metabolism > degradation > branched-chain amino acid > branched-chain alpha-keto acid dehydrogenase complex > E1 2-oxoisovalerate dehydrogenase subcomplex > subunit beta (1)
